A KEGG organism pathway
Organism: Rippkaea orientalis PCC 8801 (Prokaryotes > Bacteria > Cyanobacteriota > Rippkaea)
Derived from the reference map by orthology, which does not show that the pathway is active here.

Reaction sequence 1:
(1) alpha-D-Glucose => alpha-D-Glucose 6-phosphate. ATP + alpha-D-Glucose <=> ADP + alpha-D-Glucose 6-phosphate (R01786, EC 2.7.1.2). Catalysed by glucokinase: PCC8801_2738; glucokinase: PCC8801_3649.
(2) alpha-D-Glucose 6-phosphate <=> D-Fructose 6-phosphate (R13199, EC 5.3.1.9). Catalysed by glucose-6-phosphate isomerase: PCC8801_0439.
(3) D-Fructose 6-phosphate => D-Fructose 1,6-bisphosphate. ATP + D-Fructose 6-phosphate <=> ADP + D-Fructose 1,6-bisphosphate (R00756, EC 2.7.1.11). Catalysed by ATP-dependent phosphofructokinase / diphosphate-dependent phosphofructokinase: PCC8801_0191, PCC8801_3930.
(4) D-Fructose 1,6-bisphosphate <=> Glycerone phosphate + D-Glyceraldehyde 3-phosphate (R01068, EC 4.1.2.13). Catalysed by fructose-bisphosphate aldolase, class II: PCC8801_0967.
(5) Glycerone phosphate <=> D-Glyceraldehyde 3-phosphate. D-Glyceraldehyde 3-phosphate <=> Glycerone phosphate (R01015, EC 5.3.1.1). Catalysed by triosephosphate isomerase (TIM): PCC8801_3615.
(6) D-Glyceraldehyde 3-phosphate <=> 3-Phospho-D-glyceroyl phosphate. D-Glyceraldehyde 3-phosphate + Orthophosphate + NAD+ <=> 3-Phospho-D-glyceroyl phosphate + NADH + H+ (R01061, EC 1.2.1.12, 1.2.1.59). Catalysed by glyceraldehyde 3-phosphate dehydrogenase (phosphorylating): PCC8801_1679; glyceraldehyde-3-phosphate dehydrogenase (NAD(P)+) (phosphorylating): PCC8801_2557. Alternatively: D-Glyceraldehyde 3-phosphate + Orthophosphate + NADP+ <=> 3-Phospho-D-glyceroyl phosphate + NADPH + H+ (R01063, EC 1.2.1.59). Catalysed by glyceraldehyde-3-phosphate dehydrogenase (NAD(P)+) (phosphorylating): PCC8801_2557.
(7) 3-Phospho-D-glyceroyl phosphate <=> 3-Phospho-D-glycerate. ATP + 3-Phospho-D-glycerate <=> ADP + 3-Phospho-D-glyceroyl phosphate (R01512, EC 2.7.2.3). Catalysed by phosphoglycerate kinase: PCC8801_4355.
(8) 3-Phospho-D-glycerate <=> 2-Phospho-D-glycerate. 2-Phospho-D-glycerate <=> 3-Phospho-D-glycerate (R01518, EC 5.4.2.12). Catalysed by 2,3-bisphosphoglycerate-independent phosphoglycerate mutase: PCC8801_2264.
(9) 2-Phospho-D-glycerate <=> Phosphoenolpyruvate. 2-Phospho-D-glycerate <=> Phosphoenolpyruvate + H2O (R00658, EC 4.2.1.11). Catalysed by enolase 1/2/3: PCC8801_1687.
(10) Phosphoenolpyruvate => Pyruvate. ATP + Pyruvate <=> ADP + Phosphoenolpyruvate (R00200, EC 2.7.1.40). Catalysed by pyruvate kinase: PCC8801_2254, PCC8801_2582.

Reaction sequence 2:
(1) Oxaloacetate => Phosphoenolpyruvate. ATP + Oxaloacetate <=> ADP + Phosphoenolpyruvate + CO2 (R00341, EC 4.1.1.49). Catalysed by phosphoenolpyruvate carboxykinase (ATP): PCC8801_4042.
(2) Phosphoenolpyruvate <=> 2-Phospho-D-glycerate. Reaction R00658 (PCC8801_1687), as in step 9 of reaction sequence 1.
(3) 2-Phospho-D-glycerate <=> 3-Phospho-D-glycerate. Reaction R01518 (PCC8801_2264), as in step 8 of reaction sequence 1.
(4) 3-Phospho-D-glycerate <=> 3-Phospho-D-glyceroyl phosphate. Reaction R01512 (PCC8801_4355), as in step 7 of reaction sequence 1.
(5) 3-Phospho-D-glyceroyl phosphate <=> D-Glyceraldehyde 3-phosphate. Reaction R01061 (PCC8801_1679, PCC8801_2557), as in step 6 of reaction sequence 1. Alternatively: Reaction R01063 (PCC8801_2557), as in step 6 of reaction sequence 1.
(6) D-Glyceraldehyde 3-phosphate <=> Glycerone phosphate. Reaction R01015 (PCC8801_3615), as in step 5 of reaction sequence 1.
(7) Glycerone phosphate + D-Glyceraldehyde 3-phosphate <=> D-Fructose 1,6-bisphosphate. Reaction R01068 (PCC8801_0967), as in step 4 of reaction sequence 1.
(8) D-Fructose 1,6-bisphosphate => D-Fructose 6-phosphate. D-Fructose 1,6-bisphosphate + H2O <=> D-Fructose 6-phosphate + Orthophosphate (R00762, EC 3.1.3.11). Catalysed by fructose-1,6-bisphosphatase I: PCC8801_0430; fructose-1,6-bisphosphatase II / sedoheptulose-1,7-bisphosphatase: PCC8801_3646.

Reaction sequence 3:
(1) Pyruvate + Thiamin diphosphate => 2-(alpha-Hydroxyethyl)thiamine diphosphate. Pyruvate + Thiamin diphosphate <=> 2-(alpha-Hydroxyethyl)thiamine diphosphate + CO2 (R00014, EC 1.2.4.1). Catalysed by pyruvate dehydrogenase E1 component subunit alpha: PCC8801_4151; pyruvate dehydrogenase E1 component subunit beta: PCC8801_2883.
(2) 2-(alpha-Hydroxyethyl)thiamine diphosphate + Enzyme N6-(lipoyl)lysine <=> [Dihydrolipoyllysine-residue acetyltransferase] S-acetyldihydrolipoyllysine + Thiamin diphosphate (R03270, EC 1.2.4.1). Catalysed by pyruvate dehydrogenase E1 component subunit alpha: PCC8801_4151; pyruvate dehydrogenase E1 component subunit beta: PCC8801_2883.
(3) [Dihydrolipoyllysine-residue acetyltransferase] S-acetyldihydrolipoyllysine <=> Acetyl-CoA + Enzyme N6-(dihydrolipoyl)lysine. Acetyl-CoA + Enzyme N6-(dihydrolipoyl)lysine <=> CoA + [Dihydrolipoyllysine-residue acetyltransferase] S-acetyldihydrolipoyllysine (R02569, EC 2.3.1.12). Catalysed by pyruvate dehydrogenase E2 component (dihydrolipoyllysine-residue acetyltransferase): PCC8801_1231.
Alternative to steps 1-3: Pyruvate => Acetyl-CoA. Pyruvate + CoA + NAD+ <=> Acetyl-CoA + CO2 + NADH + H+ (R00209, EC 1.2.1.104). Catalysed by pyruvate dehydrogenase E1 component subunit alpha: PCC8801_4151; pyruvate dehydrogenase E1 component subunit beta: PCC8801_2883; dihydrolipoyl dehydrogenase: PCC8801_3920; pyruvate dehydrogenase E2 component (dihydrolipoyllysine-residue acetyltransferase): PCC8801_1231. Alternatively: 2 Reduced ferredoxin + Acetyl-CoA + CO2 + 2 H+ <=> 2 Oxidized ferredoxin + Pyruvate + CoA (R01196, EC 1.2.7.1). Catalysed by pyruvate-ferredoxin/flavodoxin oxidoreductase: PCC8801_3918. Alternatively: Pyruvate + CoA + Oxidized flavodoxin <=> Acetyl-CoA + CO2 + Reduced flavodoxin (R10866, EC 1.2.8.1). Catalysed by pyruvate-ferredoxin/flavodoxin oxidoreductase: PCC8801_3918.
(4) Enzyme N6-(dihydrolipoyl)lysine <=> Enzyme N6-(lipoyl)lysine. Enzyme N6-(dihydrolipoyl)lysine + NAD+ <=> Enzyme N6-(lipoyl)lysine + NADH + H+ (R07618, EC 1.8.1.4). Catalysed by dihydrolipoyl dehydrogenase: PCC8801_3920.

Further reactions:
beta-D-Glucose => beta-D-Glucose 6-phosphate. ATP + beta-D-Glucose <=> ADP + beta-D-Glucose 6-phosphate (R01600, EC 2.7.1.2). Catalysed by glucokinase: PCC8801_2738; glucokinase: PCC8801_3649.
alpha-D-Glucose 6-phosphate <=> beta-D-Glucose 6-phosphate (R02739, EC 5.3.1.9). Catalysed by glucose-6-phosphate isomerase: PCC8801_0439.
alpha-D-Glucose 6-phosphate <=> beta-D-Fructose 6-phosphate (R02740, EC 5.3.1.9). Catalysed by glucose-6-phosphate isomerase: PCC8801_0439.
D-Fructose 6-phosphate <=> D-Fructose 1,6-bisphosphate. Diphosphate + D-Fructose 6-phosphate <=> Orthophosphate + D-Fructose 1,6-bisphosphate (R00764, EC 2.7.1.90). Catalysed by ATP-dependent phosphofructokinase / diphosphate-dependent phosphofructokinase: PCC8801_0191, PCC8801_3930.
Pyruvate <=> Phosphoenolpyruvate. ATP + Pyruvate + H2O <=> AMP + Phosphoenolpyruvate + Orthophosphate (R00199, EC 2.7.9.2). Catalysed by pyruvate, water dikinase: PCC8801_3257, PCC8801_3944.
Acetate => Acetyl-CoA. ATP + Acetate + CoA <=> AMP + Diphosphate + Acetyl-CoA (R00235, EC 6.2.1.1). Catalysed by acetyl-CoA synthetase: PCC8801_3513.
Acetaldehyde <=> Acetate. Acetaldehyde + NAD+ + H2O <=> Acetate + NADH + H+ (R00710, EC 1.2.1.3). Catalysed by aldehyde dehydrogenase (NAD+): PCC8801_1527.
Ethanol <=> Acetaldehyde. Ethanol + NADP+ <=> Acetaldehyde + NADPH + H+ (R00746, EC 1.1.1.2). Catalysed by alcohol/geraniol dehydrogenase (NADP+): PCC8801_1449.
Ethanol <=> Acetaldehyde. Ethanol + NAD+ <=> Acetaldehyde + NADH + H+ (R00754, EC 1.1.1.1). Catalysed by S-(hydroxymethyl)glutathione dehydrogenase / alcohol dehydrogenase: PCC8801_3587.
D-Glucose 1-phosphate <=> alpha-D-Glucose 6-phosphate (R00959, EC 5.4.2.2). Catalysed by phosphoglucomutase: PCC8801_3290.

This pathway is Glycolysis / Gluconeogenesis - Rippkaea orientalis PCC 8801.
KEGG pathway cyp00010
Class: Metabolism > Carbohydrate metabolism

Glycolysis is the process of converting glucose into pyruvate and generating small amounts of ATP (energy) and NADH (reducing power). It is a central pathway that produces important precursor metabolites: six-carbon compounds of glucose-6P and fructose-6P and three-carbon compounds of glycerone-P, glyceraldehyde-3P, glycerate-3P, phosphoenolpyruvate, and pyruvate. Acetyl-CoA, another important precursor metabolite, is produced by oxidative decarboxylation of pyruvate. When the enzyme genes of this pathway are examined in completely sequenced genomes, the reaction steps of three-carbon compounds from glycerone-P to pyruvate form a conserved core module, which is found in almost all organisms and which sometimes contains operon structures in bacterial genomes. Gluconeogenesis is a synthesis pathway of glucose from noncarbohydrate precursors. It is essentially a reversal of glycolysis with minor variations of alternative paths.

Modules complete in this genome:
Glycolysis, core module involving three-carbon compounds (M00002)
Gluconeogenesis, oxaloacetate => fructose-6P (M00003)
Glycolysis (Embden-Meyerhof pathway), glucose => pyruvate (M00001)
Pyruvate oxidation, pyruvate => acetyl-CoA (M00307)
